# Cell wall organisation > sporopollenin

Organism: Tarenaya hassleriana
Source: MapMan bin assignment (PLAZA 5.0)

Cell wall organisation > sporopollenin > biosynthesis (12):
THA.LOC104799278, THA.LOC104807135, THA.LOC104807279, THA.LOC104807636, THA.LOC104811285, THA.LOC104813461, THA.LOC104814081, THA.LOC104819701, THA.LOC104821937, THA.LOC104822043, THA.LOC104825880, THA.LOC104826778

Cell wall organisation > sporopollenin > export (1):
THA.LOC104815690

Cell wall organisation > sporopollenin > exine wall formation (3):
THA.LOC104825454 THA.LOC104816221 THA.LOC104823356

Identifier: 21.8
Parent bin: Cell wall organisation
Child terms with annotated genes: Cell wall organisation > sporopollenin > biosynthesis (12); Cell wall organisation > sporopollenin > export (1); Cell wall organisation > sporopollenin > exine wall formation (3)
